# Cell cycle organisation > mitosis and meiosis > meiotic recombination > meiotic double strand break processing > MRE11-RAD50-NBS1 (MRN) complex > component RAD50

Organism: Elaeis guineensis
Source: MapMan bin assignment (PLAZA 5.0)

Genes assigned to this bin (1):
- p5.00_sc00022_p0093

Identifier: 13.3.5.3.1.2
Parent bin: Cell cycle organisation > mitosis and meiosis > meiotic recombination > meiotic double strand break processing > MRE11-RAD50-NBS1 (MRN) complex
